Threonine and Lysine Metabolism in Psychrobacter pacificensis DSM 23406
Subsystem of EMBL GEMs Psychrobacter pacificensis DSM 23406, a genome-scale metabolic model of Psychrobacter pacificensis DSM 23406. It holds 11 reactions and 12 genes.
The model file names no subsystems; reactions are grouped by the subsystem or pathway that their identifiers have in BiGG, VMH, KEGG or MetaCyc, so a group may be only a fragment of its pathway.

reaction | equation | compartment | EC | gene rule | PMID
Aspartate-semialdehyde dehydrogenase | L-Aspartate 4-semialdehyde + NADP+ + Phosphate <-> 4-Phospho-L-aspartate + H+ + NADPH | cytosol | 1.2.1.11 | WP_093068850.1 | -
Aspartate kinase | L-Aspartate + ATP <-> 4-Phospho-L-aspartate + ADP | cytosol | 2.7.2.4 | GYK50_RS08615 [WP_058024167_1] | -
L-allo-threonine dehydrogenase | L-Allo-threonine + NADP+ <-> L-2-Amino-3-oxobutanoate + H+ + NADPH | cytosol | 1.1.1.381 | WP_093068595.1 or WP_093071464.1 | -
Dihydrodipicolinate synthase | L-Aspartate 4-semialdehyde + Pyruvate -> 2,3-Dihydrodipicolinate + H+ + 2 H2O | cytosol | - | dapA [WP_093071436_1] | -
Dihydrodipicolinate reductase (NADPH) | 2,3-Dihydrodipicolinate + H+ + NADPH -> NADP+ + 2,3,4,5-Tetrahydrodipicolinate | cytosol | 1.3.1.26 | WP_093071299.1 | -
Tetrahydrodipicolinate succinylase | H2O + Succinyl-CoA + 2,3,4,5-Tetrahydrodipicolinate -> CoA + N-Succinyl-2-L-amino-6-oxoheptanedioate | cytosol | 2.3.1.117 | WP_058025115.1 | -
Succinyldiaminopimelate transaminase | 2-Oxoglutarate + N-Succinyl-LL-2,6-diaminoheptanedioate <-> L-Glutamate + N-Succinyl-2-L-amino-6-oxoheptanedioate | cytosol | 2.6.1.17 | WP_093069469.1 | -
Succinyl-diaminopimelate desuccinylase | H2O + N-Succinyl-LL-2,6-diaminoheptanedioate -> LL-2,6-Diaminoheptanedioate + Succinate | cytosol | 3.5.1.18 | WP_093069626.1 | -
Diaminopimelate epimerase | LL-2,6-Diaminoheptanedioate <-> Meso-2,6-Diaminoheptanedioate | cytosol | 5.1.1.7 | dapF [WP_093067369_1] | -
Diaminopimelate decarboxylase | Meso-2,6-Diaminoheptanedioate + H+ -> CO2 + L-Lysine | cytosol | 4.1.1.20 | WP_093067366.1 | -
Threonine synthase | H2O + O-Phospho-L-homoserine -> Phosphate + L-Threonine | cytosol | 4.2.3.1 | WP_093070266.1 | -